L-methionine biosynthesis via de novo pathway in Tistrella mobilis KA081020-065

Class: Amino-acid biosynthesis. Proteins placed by automatic annotation (unreviewed entries).

Sub-pathway: L-homocysteine from O-succinyl-L-homoserine
Step 1 of 1. Genes: metZ (TMO_3334, I3TQY4)
  O-succinyl-L-homoserine + hydrogen sulfide = L-homocysteine + succinate [RHEA:27826]

Sub-pathway: L-homoserine from L-aspartate
Step 1 of 3: aspartate kinase (EC 2.7.2.4). Genes: lysC (TMO_0375, I3THH6)
  L-aspartate + ATP = 4-phospho-L-aspartate + ADP [RHEA:23776]
Step 2 of 3: aspartate-semialdehyde dehydrogenase (EC 1.2.1.11). Genes: asd (TMO_3012, I3TQ12)
  L-aspartate 4-semialdehyde + phosphate + NADP(+) = 4-phospho-L-aspartate + NADPH + H(+) [RHEA:24284]

Sub-pathway: L-methionine from L-homocysteine (MetE route)
Step 1 of 1: 5-methyltetrahydropteroyltriglutamate--homocysteine S-methyltransferase (EC 2.1.1.14). Genes: metE (TMO_2416, I3TNB6)
  5-methyltetrahydropteroyltri-L-glutamate + L-homocysteine = tetrahydropteroyltri-L-glutamate + L-methionine [RHEA:21196]

Sub-pathway: L-methionine from L-homocysteine (MetH route)
Step 1 of 1: methionine synthase (EC 2.1.1.13). Genes: metH (TMO_0826, I3TIS7)
  (6S)-5-methyl-5,6,7,8-tetrahydrofolate + L-homocysteine = (6S)-5,6,7,8-tetrahydrofolate + L-methionine [RHEA:11172]

Sub-pathway: O-acetyl-L-homoserine from L-homoserine
Step 1 of 1: homoserine O-acetyltransferase (EC 2.3.1.31). Genes: metX (TMO_0142, I3TGU3), metA (TMO_0609, I3TI60)
  L-homoserine + acetyl-CoA = O-acetyl-L-homoserine + CoA [RHEA:13701]

Not placed at a step:
Other members. Genes: TMO_1943 (I3TLZ3)
